Phytohormone action > jasmonic acid > biosynthesis > allene oxidase synthase (AOS)
Oryza sativa ssp. indica, MapMan bin assignment (PLAZA 5.0)

Identifier: 11.7.1.3
Parent bin: Phytohormone action > jasmonic acid > biosynthesis

Genes assigned to this bin (4):
OsR498G0305488900.01, OsR498G0307107800.01, OsR498G0203228700.01, OsR498G0203227900.01
